Protein biosynthesis > translation initiation > eIF2A-eIF5B initiator tRNA carrier complex > component eIF2A
Lonicera japonica, MapMan bin assignment (PLAZA 5.0)

Identifier: 17.4.3.1
Parent bin: Protein biosynthesis > translation initiation > eIF2A-eIF5B initiator tRNA carrier complex

Genes assigned to this bin (1):
- Lj4A14T50
